Organism: Microstroma glucosiphilum. Proteins placed by automatic annotation (unreviewed entries).

Sub-pathway: L-serine from 3-phospho-D-glycerate
Step 2 of 3: phosphoserine transaminase (EC 2.6.1.52). Genes: BCV69DRAFT_280751 (A0A316UIV7)
  O-phospho-L-serine + 2-oxoglutarate = 3-phosphooxypyruvate + L-glutamate [RHEA:14329]

Pathway: L-serine biosynthesis (amino-acid biosynthesis) in Microstroma glucosiphilum.
